Pathway: Spliceosome - Bombus pyrosoma
KEGG pathway bpyo03040
Organism: Bombus pyrosoma (Eukaryotes > Animals > Insects > Hymenoptera)
Genes are placed on KEGG's reference pathway by orthology. The organism may not use every step.
Class: Genetic Information Processing > Transcription

[Genes]
122571278: U1 spliceosomal RNA [K14276]
122572250: U1 spliceosomal RNA [K14276]
122573265: U1 spliceosomal RNA [K14276]
122573997: U1 spliceosomal RNA [K14276]
122573998: U1 spliceosomal RNA [K14276]
122573999: U1 spliceosomal RNA [K14276]
122574520: U2 spliceosomal RNA [K14277]
122576804: U2 spliceosomal RNA [K14277]
122576805: U2 spliceosomal RNA [K14277]
122576806: U2 spliceosomal RNA [K14277]
122576807: U2 spliceosomal RNA [K14277]
122566408: U4 spliceosomal RNA [K14278]
122567262: U4 spliceosomal RNA [K14278]
122568840: U4 spliceosomal RNA [K14278]
122569870: U4 spliceosomal RNA [K14278]
122576128: U4 spliceosomal RNA [K14278]
122566409: U5 spliceosomal RNA [K14279]
122573993: U5 spliceosomal RNA [K14279]
122574000: U5 spliceosomal RNA [K14279]
122566410: U6 spliceosomal RNA [K14280]
122569871: U6 spliceosomal RNA [K14280]
122571279: U6 spliceosomal RNA [K14280]
122573994: U6 spliceosomal RNA [K14280]
122573995: U6 spliceosomal RNA [K14280]
122577169: U6 spliceosomal RNA [K14280]
122577881: U6 spliceosomal RNA [K14280]
Prp5 (122575265): probable ATP-dependent RNA helicase DDX46 [K12811; EC 5.6.2.7]
Hel25E (122571132): ATP-dependent RNA helicase WM6 [K12812; EC 5.6.2.7]
l(2)37Cb (122574285): pre-mRNA-splicing factor ATP-dependent RNA helicase DHX16 isoform X1 [K12813; EC 5.6.2.6]
l(1)G0007 (122576260): pre-mRNA-splicing factor ATP-dependent RNA helicase PRP16 [K12815; EC 5.6.2.6]
122566826: pre-mRNA-processing factor 17 isoform X1 [K12816]
Prp18 (122567093): pre-mRNA-splicing factor 18 [K12817]
pea (122576539): ATP-dependent RNA helicase DHX8 [K12818; EC 5.6.2.6]
Slu7 (122574887): pre-mRNA-splicing factor SLU7 [K12819]
Dhx15 (122575562): putative pre-mRNA-splicing factor ATP-dependent RNA helicase PRP1 [K12820; EC 5.6.2.6]
SmB (122566834): small nuclear ribonucleoprotein-associated protein [K11086]
SmD1 (122578039): probable small nuclear ribonucleoprotein Sm D1 [K11087]
SmD2 (122575294): probable small nuclear ribonucleoprotein Sm D2 [K11096]
SmD3 (122576731): small nuclear ribonucleoprotein Sm D3 [K11088]
SmE (122571520): probable small nuclear ribonucleoprotein E [K11097]
SmF (122571791): small nuclear ribonucleoprotein F [K11098]
SNRPG (122575746): probable small nuclear ribonucleoprotein G [K11099]
snRNP-U1-70K (122569121): LOW QUALITY PROTEIN: U1 small nuclear ribonucleoprotein 70 kDa-like [K11093]
snRNP-U1-C (122571558): U1 small nuclear ribonucleoprotein [K11095]
